L-valine degradation in Marchantia polymorpha

Class: Amino-acid degradation. Proteins placed by automatic annotation (unreviewed entries).

Member: 3-hydroxyisobutyrate dehydrogenase (EC 1.1.1.31). Genes: MARPO_0028s0140 (A0A2R6X9R7)
  3-hydroxy-2-methylpropanoate + NAD(+) = 2-methyl-3-oxopropanoate + NADH + H(+) [RHEA:17681]
